DARS1: predicted functional interactions
Reactome functional interaction network. Organism: Homo sapiens.

- DARS1 has a predicted functional interaction (classifier score) with DARS2 (0.91), EEF1A1 (0.93), EIF2S1 (0.94), GARS1 (0.93), HARS2 (0.90), IARS2 (0.88), NARS1 (0.90), RPL13 (0.88), RPL19 (0.88), RPL26 (0.89), RPL3 (0.88), RPL4 (0.88), RPL7A (0.88), RPLP0 (0.88), RPS16 (0.88), TARS2 (0.93), TARS3 (0.92), WARS1 (0.91).